Organism: Acerihabitans arboris. Proteins placed by automatic annotation (unreviewed entries).

Sub-pathway: xanthine from guanine
Step 1 of 1: guanine deaminase (EC 3.5.4.3). Genes: guaD (GRH90_10340, A0A845SJK2)
  guanine + H2O + H(+) = xanthine + NH4(+) [RHEA:14665]

Pathway: guanine degradation (purine metabolism) in Acerihabitans arboris.
